Aldosterone-regulated sodium reabsorption - Physeter macrocephalus (sperm whale)
KEGG pathway pcad04960
Organism: Physeter macrocephalus (sperm whale) (Eukaryotes > Animals > Mammals > Artiodactyla)
Projected from a reference pathway through KEGG orthologs, so not all of it need apply to this organism.
Class: Organismal Systems > Excretory system

Sodium transport across the tight epithelia of Na+ reabsorbing tissues such as the distal part of the kidney nephron and colon is the major factor determining total-body Na+ levels, and thus, long-term blood pressure. Aldosterone plays a major role in sodium and potassium metabolism by binding to epithelial mineralocorticoid receptors (MR) in the renal collecting duct cells localized in the distal nephron, promoting sodium resorption and potassium excretion. Aldosterone enters a target cell and binds MR, which translocates into the nucleus and regulates gene transcription. Activation of MR leads to increased expression of Sgk-1, which phosphorylates Nedd4-2, an ubiquitin-ligase which targets ENAC to proteosomal degradation. Phosphorylated Nedd4-2 dissociates from ENAC, increasing its apical membrane abundance. Activation of MR also leads to increased expression of Na+/K+-ATPase, thus causing a net increase in sodium uptake from the renal filtrate. The specificity of MR for aldosterone is provided by 11beta-HSD2 by the rapid conversion of cortisol to cortisone in renal cortical collecting duct cells. Recently, besides genomic effects mediated by activated MR, rapid aldosterone actions that are independent of translation and transcription have been documented.

[Interactions and regulation (reference wiring, genes placed by orthology)]
* Key: -> activation, -| inhibition, => induced expression, =| repressed expression, --- binding, -+- dissociation, ..> indirect effect, -/- lost interaction, ... state change.
* Cortisol -> NR3C2
* NR3C2 => SCNN1A/SCNN1B/SCNN1G; SGK1/112065033 [SGK1]; KRAS; FXYD4; ATP1A1 group (ATP1A1, ATP1A3, ATP1B3, ATP1B2, ATP1B1, ATP1B4, FXYD2, 102981487 [ATP1A], 102982135 [ATP1A])
* SGK1/112065033 [SGK1] -> KCNJ1
* SGK1/112065033 [SGK1] -| NEDD4L (phosphorylation)
* NEDD4L ubiquitinates SCNN1A/SCNN1B/SCNN1G
* KRAS -> PIK3R3 group (PIK3R3, PIK3R1, PIK3R2, PIK3CB, PIK3CD, PIK3CA) (indirect effect)
* PIK3R3 group -> Phosphatidylinositol-3,4,5-trisphosphate
* Phosphatidylinositol-3,4,5-trisphosphate -> PDPK1
* PDPK1 -> SGK1/112065033 [SGK1] (phosphorylation)
* Aldosterone -> NR3C2
* SFN --- NEDD4L
* IRS1 -> PIK3R3 group

[Genes]
* PRKCB (102974383): protein kinase C beta type [K19662; EC 2.7.11.13]
* FXYD2 (102974454): sodium/potassium-transporting ATPase subunit gamma [K01538]
* PRKCA (102974888): protein kinase C alpha type [K02677; EC 2.7.11.13]
* PIK3R3 (102975555): phosphatidylinositol 3-kinase regulatory subunit gamma [K02649]
* HSD11B2 (102976970): 11-beta-hydroxysteroid dehydrogenase type 2 [K00071; EC 1.1.1.-]
* PIK3CB (102977108): phosphatidylinositol 4,5-bisphosphate 3-kinase catalytic subunit beta isoform [K00922; EC 2.7.1.153]
* KRAS (102977125): GTPase KRas isoform X1 [K07827]
* PDPK1 (102977392): 3-phosphoinositide-dependent protein kinase 1 isoform X1 [K06276; EC 2.7.11.1]
* KCNJ1 (102977547): ATP-sensitive inward rectifier potassium channel 1 [K04995]
* SCNN1B (102978342): amiloride-sensitive sodium channel subunit beta [K04825]
* PIK3CD (102978952): phosphatidylinositol 4,5-bisphosphate 3-kinase catalytic subunit delta isoform [K00922; EC 2.7.1.153]
* ATP1B3 (102981290): sodium/potassium-transporting ATPase subunit beta-3 [K01540]
* SFN (102981343): 14-3-3 protein sigma [K06644]
* 102981487: sodium/potassium-transporting ATPase subunit alpha-2 isoform X2 [K01539; EC 7.2.2.13]
* 102982135: LOW QUALITY PROTEIN: sodium/potassium-transporting ATPase subunit alpha-4 [K01539; EC 7.2.2.13]
* ATP1A1 (102983659): sodium/potassium-transporting ATPase subunit alpha-1 isoform X1 [K01539; EC 7.2.2.13]
* PRKCG (102983841): protein kinase C gamma type [K19663; EC 2.7.11.13]
* SCNN1G (102984040): amiloride-sensitive sodium channel subunit gamma [K04827]
* MAPK1 (102984305): mitogen-activated protein kinase 1 [K04371; EC 2.7.11.24]
* FXYD4 (102984788): FXYD domain-containing ion transport regulator 4 isoform X1 [K13359]
* ATP1A3 (102985775): sodium/potassium-transporting ATPase subunit alpha-3 [K01539; EC 7.2.2.13]
* ATP1B2 (102985944): sodium/potassium-transporting ATPase subunit beta-2 [K01540]
* PIK3CA (102986098): phosphatidylinositol 4,5-bisphosphate 3-kinase catalytic subunit alpha isoform [K00922; EC 2.7.1.153]
* NHERF2 (102986401): Na(+)/H(+) exchange regulatory cofactor NHE-RF2 isoform X4 [K13358]
* SGK1 (102987463): serine/threonine-protein kinase Sgk1 isoform X1 [K13302; EC 2.7.11.1]
* ATP1B1 (102988537): sodium/potassium-transporting ATPase subunit beta-1 isoform X1 [K01540]
* NR3C2 (102988649): mineralocorticoid receptor isoform X2 [K08555]
* ATP1B4 (102988723): protein ATP1B4 isoform X1 [K01540]
* MAPK3 (102989074): mitogen-activated protein kinase 3 [K04371; EC 2.7.11.24]
* IGF1 (102990550): insulin-like growth factor I isoform X1 [K05459]
* PIK3R1 (102991192): phosphatidylinositol 3-kinase regulatory subunit alpha isoform X2 [K02649]
* PIK3R2 (102991779): phosphatidylinositol 3-kinase regulatory subunit beta [K02649]
* IRS1 (102992290): insulin receptor substrate 1 [K16172]
* SCNN1A (102992445): amiloride-sensitive sodium channel subunit alpha isoform X1 [K04824]
* NEDD4L (102995919): E3 ubiquitin-protein ligase NEDD4-like isoform X11 [K13305; EC 2.3.2.26]
* INS (112062628): insulin [K04526]
* 112065033: LOW QUALITY PROTEIN: serine/threonine-protein kinase Sgk1-like [K13302; EC 2.7.11.1]

[Compounds on the reference map, across all species]
Potassium cation; 3',5'-Cyclic AMP; Cl-; Cortisol; Cortisone; Sodium cation; Aldosterone; Phosphatidylinositol-3,4,5-trisphosphate

[Related pathways]
* Steroid hormone biosynthesis; Ubiquitin mediated proteolysis; Tight junction
